Pathway: Motor proteins - Dipodomys spectabilis (banner-tailed kangaroo rat)
KEGG pathway dsp04814
Organism: Dipodomys spectabilis (banner-tailed kangaroo rat) (Eukaryotes > Animals > Mammals > Rodents)
The steps and any description are KEGG's general ones. This genome's genes are matched to them by orthology.
Class: Cellular Processes > Cell motility

Genes
* Dctn1 (122125131): dynactin subunit 1 [K04648]
* Actg1 (122099409): actin, cytoplasmic 2 [K05692]
* Actb (122113601): actin, cytoplasmic 1 [K05692]
* Myl1 (122107428): myosin light chain 1/3, skeletal muscle isoform [K05738]
* Tnnc1 (122107982): troponin C, slow skeletal and cardiac muscles [K05865]
* 122095975: tubulin alpha-3 chain [K07374]
* 122095976: tubulin alpha-3 chain-like [K07374]
* Tuba8 (122101672): LOW QUALITY PROTEIN: tubulin alpha-8 chain [K07374]
* Tuba1b (122106151): tubulin alpha-1B chain [K07374]
* 122106173: tubulin alpha-1A chain [K07374]
* Tuba1c (122106264): tubulin alpha-1C chain [K07374]
* 122107361: tubulin alpha-1B chain-like isoform X1 [K07374]
* Tuba4a (122107474): tubulin alpha-4A chain [K07374]
* 122113137: tubulin alpha chain-like 3 [K07374]
* 122095233: tubulin beta chain-like [K07375]
* 122096962: tubulin beta chain-like isoform X1 [K07375]
* 122097259: tubulin beta chain-like [K07375]
* 122099599: tubulin beta chain-like isoform X1 [K07375]
* 122100153: tubulin beta chain-like isoform X1 [K07375]
* 122100529: tubulin beta chain-like isoform X1 [K07375]
* 122101130: tubulin beta chain-like isoform X1 [K07375]
* Tubb4b (122102548): tubulin beta-4B chain [K07375]
* 122102987: tubulin beta chain-like [K07375]
* 122103043: tubulin beta chain-like isoform X1 [K07375]
* 122103060: tubulin beta chain-like isoform X1 [K07375]
* 122103096: tubulin beta chain-like isoform X1 [K07375]
* 122107163: tubulin beta chain-like isoform X1 [K07375]
* Tubb2a (122108390): tubulin beta-2A chain [K07375]
* 122108391: tubulin beta-2B chain [K07375]
* 122108734: tubulin beta chain-like isoform X1 [K07375]
* Tubb6 (122110948): tubulin beta-6 chain [K07375]
* Tubb (122111310): tubulin beta chain [K07375]
* 122116339: tubulin beta chain-like isoform X1 [K07375]
* 122116342: tubulin beta chain-like isoform X1 [K07375]
* 122121084: tubulin beta chain-like [K07375]
* 122121153: tubulin beta chain-like [K07375]
* 122121914: tubulin beta chain-like [K07375]
* Tubb4a (122122727): tubulin beta-4A chain [K07375]
* Tubb1 (122124602): tubulin beta-1 chain [K07375]
* 122124845: tubulin beta chain-like isoform X1 [K07375]
* 122124905: tubulin beta chain-like [K07375]
* 122125926: tubulin beta chain-like isoform X1 [K07375]
* 122126428: tubulin beta chain-like [K07375]
* 122126974: tubulin beta chain-like isoform X1 [K07375]
* 122127587: tubulin beta chain-like isoform X1 [K07375]
* Tubb3 (122127945): tubulin beta-3 chain [K07375]
* 122128004: tubulin beta chain-like isoform X1 [K07375]
* 122128109: tubulin beta chain-like isoform X1 [K07375]
* Myo3a (122113230): myosin-IIIa [K08834; EC 2.7.11.1]
* Myo3b (122120073): myosin-IIIb isoform X1 [K08834; EC 2.7.11.1]
* 122108101: tropomyosin alpha-3 chain-like [K09290]
* Tpm3 (122109756): tropomyosin alpha-3 chain isoform X1 [K09290]
* Myl2 (122098548): myosin regulatory light chain 2, ventricular/cardiac muscle isoform isoform X1 [K10351]
* Myh10 (122100399): myosin-10 [K10352]
* Myh9 (122119137): myosin-9 [K10352]
* Myh11 (122123759): myosin-11 isoform X1 [K10352]
* Myh14 (122125607): LOW QUALITY PROTEIN: myosin-14 [K10352]
* Acta1 (122113092): actin, alpha skeletal muscle [K10354]
* Myo1h (122099015): unconventional myosin-Ih [K10356]
* Myo1c (122100887): unconventional myosin-Ic isoform X1 [K10356]
* Myo1e (122114518): unconventional myosin-Ie [K10356]
* Myo1b (122114991): unconventional myosin-Ib isoform X1 [K10356]
* Myo1d (122119160): unconventional myosin-Id [K10356]
* Myo1f (122119783): LOW QUALITY PROTEIN: unconventional myosin-If [K10356]
* Myo1a (122124115): unconventional myosin-Ia [K10356]
* Myo1g (122128057): unconventional myosin-Ig [K10356]
* Myo5b (122104305): unconventional myosin-Vb [K10357]
* Myo5a (122114347): unconventional myosin-Va isoform X1 [K10357]
* Myo5c (122114490): LOW QUALITY PROTEIN: unconventional myosin-Vc [K10357]
* Myo6 (122113948): unconventional myosin-VI isoform X1 [K10358]
* Myo7a (122114402): unconventional myosin-VIIa [K10359]
* Myo9b (122100296): unconventional myosin-IXb [K10360]
* Myo9a (122122985): unconventional myosin-IXa isoform X1 [K10360]
* Myo15a (122103369): unconventional myosin-XV [K10361]
* Myo15b (122128360): LOW QUALITY PROTEIN: myosin XVB [K10361]
* Myo18b (122097914): unconventional myosin-XVIIIb [K10362]
* Myo18a (122120117): unconventional myosin-XVIIIa isoform X1 [K10362]
* Capza3 (122102601): F-actin-capping protein subunit alpha-3 [K10364]
* Capza1 (122104103): F-actin-capping protein subunit alpha-1 [K10364]
* 122118791: F-actin-capping protein subunit alpha-1-like [K10364]
* Capza2 (122121746): F-actin-capping protein subunit alpha-2 [K10364]
* Capzb (122115251): F-actin-capping protein subunit beta isoform X1 [K10365]
* Tnni1 (122126759): troponin I, slow skeletal muscle [K10371]
* Tnnt1 (122110727): troponin T, slow skeletal muscle isoform X1 [K10372]
* Tpm1 (122114355): tropomyosin alpha-1 chain isoform X1 [K10373]
* 122125925: tropomyosin alpha-1 chain-like [K10373]
* Tpm2 (122122920): tropomyosin beta chain isoform X1 [K10374]
* Tpm4 (122100886): tropomyosin alpha-4 chain isoform X1 [K10375]
* Tubg1 (122103192): tubulin gamma-1 chain [K10389]
* Tubd1 (122118769): tubulin delta chain [K10390]
* Tube1 (122101863): tubulin epsilon chain isoform X1 [K10391]
* Kif1c (122108574): kinesin-like protein KIF1C [K10392]
* Kif1a (122115656): kinesin-like protein KIF1A isoform X1 [K10392]
* Kif1b (122121455): kinesin-like protein KIF1B isoform X1 [K10392]
* Kif2b (122100428): kinesin-like protein KIF2B [K10393]
* Kif2c (122106245): kinesin-like protein KIF2C [K10393]
* Kif2a (122117093): kinesin-like protein KIF2A isoform X1 [K10393]
* Kif24 (122122321): kinesin-like protein KIF24 [K10393]
* Kif3a (122115404): kinesin-like protein KIF3A [K10394]
* Kif4a (122120675): chromosome-associated kinesin KIF4A isoform X1 [K10395]
* 122124479: chromosome-associated kinesin KIF4A-like [K10395]
* Kif5c (122110785): kinesin heavy chain [K10396; EC 5.6.1.3]
* Kif5b (122113307): kinesin-1 heavy chain [K10396; EC 5.6.1.3]
* Kif5a (122124175): kinesin heavy chain [K10396; EC 5.6.1.3]
* Kif9 (122126937): kinesin-like protein KIF9 isoform X1 [K10397]
* Kif11 (122115755): kinesin-like protein KIF11 [K10398]
* Kif12 (122107131): kinesin-like protein KIF12 isoform X1 [K10399]
* Kif15 (122095722): kinesin-like protein KIF15 [K10400]
* Kif18a (122117670): kinesin-like protein KIF18A [K10401]
* Kif20b (122115876): kinesin-like protein KIF20B isoform X1 [K10402]
* Kif20a (122118116): kinesin-like protein KIF20A [K10402]
* Kif22 (122096323): kinesin-like protein KIF22 [K10403]
* Kif26a (122122617): kinesin-like protein KIF26A [K10404]
* 122126728: kinesin-like protein KIF26B [K10404]
* Kifc1 (122111477): kinesin-like protein KIFC1 [K10405; EC 5.6.1.4]
* Kifc2 (122098859): kinesin-like protein KIFC2 [K10406]
* Kifc3 (122102222): kinesin-like protein KIFC3 isoform X1 [K10406]
* Klc4 (122101486): kinesin light chain 4 [K10407]
* Klc2 (122105369): kinesin light chain 2 isoform X1 [K10407]
* Klc1 (122122623): kinesin light chain 1 isoform X1 [K10407]
* Klc3 (122125693): kinesin light chain 3 [K10407]
* Dnah17 (122096593): dynein axonemal heavy chain 17 [K10408]
* Dnah10 (122098495): dynein axonemal heavy chain 10 [K10408]
* Dnah2 (122100447): dynein axonemal heavy chain 2 [K10408]
* Dnah14 (122101919): LOW QUALITY PROTEIN: dynein axonemal heavy chain 14 [K10408]
* Dnah1 (122107908): dynein axonemal heavy chain 1 [K10408]
* Dnah12 (122107996): dynein axonemal heavy chain 12 [K10408]
* Dnah8 (122111195): dynein axonemal heavy chain 8 [K10408]
* Dnah11 (122112183): dynein axonemal heavy chain 11 [K10408]
* Dnah7 (122115016): dynein axonemal heavy chain 7 [K10408]
* Dnah3 (122116195): dynein axonemal heavy chain 3 [K10408]
* Dnah6 (122116879): dynein axonemal heavy chain 6 [K10408]
* Dnah9 (122119362): dynein axonemal heavy chain 9 isoform X1 [K10408]
* Dnah5 (122120967): dynein axonemal heavy chain 5 [K10408]
* Dnai1 (122123974): LOW QUALITY PROTEIN: dynein axonemal intermediate chain 1 [K10409]
* Dnali1 (122104474): axonemal dynein light intermediate polypeptide 1 [K10410]
* Dnal1 (122118776): dynein axonemal light chain 1 [K10411]
* Dnal4 (122119189): dynein axonemal light chain 4 [K10412]
* Dync1h1 (122122627): cytoplasmic dynein 1 heavy chain 1 [K10413]
* Dync2h1 (122104147): cytoplasmic dynein 2 heavy chain 1 [K10414]
* Dync1i1 (122111880): cytoplasmic dynein 1 intermediate chain 1 [K10415]
* Dync1i2 (122120052): cytoplasmic dynein 1 intermediate chain 2 isoform X1 [K10415]
* Dync1li1 (122096083): cytoplasmic dynein 1 light intermediate chain 1 [K10416]
* Dync1li2 (122126120): cytoplasmic dynein 1 light intermediate chain 2 [K10416]
* Dync2li1 (122104560): cytoplasmic dynein 2 light intermediate chain 1 isoform X1 [K10417]
* Dynll1 (122099039): dynein light chain 1, cytoplasmic [K10418]
* Dynll2 (122103172): dynein light chain 2, cytoplasmic [K10418]
* Dynlrb1 (122120500): dynein light chain roadblock-type 1 [K10419]
* 122122599: dynein light chain roadblock-type 1-like [K10419]
* 122123574: dynein light chain roadblock-type 1-like [K10419]
* Dynlrb2 (122126171): dynein light chain roadblock-type 2 [K10419]
* Dynlt1 (122127542): dynein light chain Tctex-type 1 [K10420]
* Dynlt3 (122128143): dynein light chain Tctex-type 3 [K10420]
* 122121071: dynactin subunit 2-like [K10424]
* Dctn2 (122124057): dynactin subunit 2 isoform X1 [K10424]
* Dctn3 (122123687): dynactin subunit 3 [K10425]
* Dctn4 (122118065): dynactin subunit 4 [K10426]
* Dctn5 (122116187): dynactin subunit 5 [K10427]
* Dctn6 (122127547): dynactin subunit 6 [K10428]
* Dnai2 (122100571): dynein axonemal intermediate chain 2 [K11143]
* Cenpe (122127112): centromere-associated protein E [K11498]
* Tnnc2 (122120441): troponin C, skeletal muscle [K12042]
* Tnni2 (122102077): troponin I, fast skeletal muscle [K12043]
* Tnni3 (122110728): troponin I, cardiac muscle [K12044]
* Tnnt2 (122126733): troponin T, cardiac muscle isoform X1 [K12045]
* Tnnt3 (122102052): troponin T, fast skeletal muscle [K12046]
* Acta2 (122115806): actin, aortic smooth muscle [K12313]
* Actc1 (122114665): actin, alpha cardiac muscle 1 [K12314]
* Actg2 (122125164): actin, gamma-enteric smooth muscle [K12315]
* Myo10 (122120989): unconventional myosin-X isoform X1 [K12559]
* Myl3 (122095699): myosin light chain 3 [K12749]
* Myl4 (122103323): myosin light chain 4 isoform X1 [K12750]
* 122108406: myosin light polypeptide 6-like [K12751]
* Myl6b (122124093): myosin light chain 6B [K12751]
* Myl6 (122124094): myosin light polypeptide 6 isoform X1 [K12751]
* Myl7 (122128070): myosin regulatory light chain 2, atrial isoform [K12754]
* Myl9 (122120489): myosin regulatory light polypeptide 9 [K12755]
* Myl10 (122113837): myosin regulatory light chain 10 [K12756]
* 122104423: myosin regulatory light polypeptide 9 [K12757]
* Myl12b (122104424): myosin regulatory light chain 12B [K12757]
* Myl11 (122096264): myosin regulatory light chain 2, skeletal muscle isoform isoform X1 [K12758]
* Stard9 (122114430): stAR-related lipid transfer protein 9 [K16491]
* Hook3 (122107685): protein Hook homolog 3 isoform X1 [K16536]
* Actr1a (122115761): alpha-centractin [K16575]
* Actr1b (122121325): beta-centractin [K16575]
* Actr10 (122110081): actin-related protein 10 [K16576]
* Bicdl1 (122099028): BICD family-like cargo adapter 1 isoform X1 [K16756]
* Bicdl2 (122123829): BICD family-like cargo adapter 2 [K16756]
* Kif23 (122122972): kinesin-like protein KIF23 isoform X1 [K17387]
* Myo16 (122122691): unconventional myosin-XVI [K17481]
* 122113382: myosin-6 [K17751]
* 122113387: myosin-7 [K17751]
* Kif13a (122106970): LOW QUALITY PROTEIN: kinesin-like protein KIF13A [K17914]
* Kif13b (122125263): kinesin-like protein KIF13B [K17914]
* Kif14 (122126783): kinesin-like protein KIF14 [K17915]
* Kif16b (122096015): kinesin-like protein KIF16B isoform X1 [K17916]
* Kif25 (122101895): kinesin-like protein KIF25 [K18627]
* Kif7 (122100018): LOW QUALITY PROTEIN: kinesin-like protein KIF7 [K18806]
* Kif3b (122120248): kinesin-like protein KIF3B [K20196]
* Kif3c (122122505): kinesin-like protein KIF3C isoform X1 [K20197]
* Kif17 (122115275): kinesin-like protein KIF17 isoform X1 [K20198]
* Myo7b (122112425): unconventional myosin-VIIb [K21868]
* Kif21a (122106261): kinesin-like protein KIF21A isoform X1 [K24185]
* Kif21b (122126706): kinesin-like protein KIF21B isoform X1 [K24185]
* Kif27 (122122123): kinesin-like protein KIF27 isoform X1 [K24186]
* Myh15 (122105581): LOW QUALITY PROTEIN: myosin-15 [K24220]
* 122117604: myosin-8 isoform X1 [K24220]
* Myh13 (122117687): myosin-13 isoform X1 [K24220]
* 122119084: myosin-4 isoform X1 [K24220]
* Myh1 (122119096): myosin-1 isoform X1 [K24220]
* 122119114: myosin-3 [K24220]
* 122119121: myosin-2 isoform X1 [K24220]
* Myh7b (122120259): myosin-7B [K24220]
* Dnai3 (122109137): dynein axonemal intermediate chain 3 [K24722]
* Dnai4 (122107710): dynein axonemal intermediate chain 4 isoform X1 [K24723]
* Kifap3 (122103736): kinesin-associated protein 3 [K25388]
* Dynlt2 (122097250): dynein light chain Tctex-type protein 2 [K25419]
* Dynlt4 (122106106): dynein light chain Tctex-type 4 [K25420]
* Dynlt5 (122107850): dynein light chain Tctex-type 5 [K25421]
* Myo19 (122119036): unconventional myosin-XIX isoform X1 [K25838]
* Kif18b (122103504): kinesin-like protein KIF18B isoform X1 [K26156]
* Kif19 (122103179): kinesin-like protein KIF19 [K26157]
* 122113868: kinesin-like protein KIF19 [K26157]
